Glutathione metabolism - Rhipicephalus microplus (southern cattle tick)
KEGG pathway rmp00480
Organism: Rhipicephalus microplus (southern cattle tick) (Eukaryotes > Animals > other Arthropods > Chelicerates)
The steps and any description are KEGG's general ones. This genome's genes are matched to them by orthology.
Class: Metabolism > Metabolism of other amino acids

Glutathione biosynthesis, glutamate => glutathione (module M00118, complete in this genome):
1) L-Glutamate => gamma-L-Glutamyl-L-cysteine. ATP + L-Glutamate + L-Cysteine <=> ADP + Orthophosphate + gamma-L-Glutamyl-L-cysteine (R00894, EC 6.3.2.2). Catalysed by glutamate---cysteine ligase catalytic subunit: 119174031, Gclc (119174339); glutamate---cysteine ligase regulatory subunit: Gclm (119161853).
2) gamma-L-Glutamyl-L-cysteine => Glutathione. ATP + gamma-L-Glutamyl-L-cysteine + Glycine <=> ADP + Orthophosphate + Glutathione (R00497, EC 6.3.2.3). Catalysed by glutathione synthase: 119178623.

Further reactions:
- gamma-L-Glutamyl-L-cysteine => L-Cysteine + 5-Oxoproline. gamma-L-Glutamyl-L-cysteine <=> 5-Oxoproline + L-Cysteine (R02743, EC 4.3.2.9). Catalysed by gamma-glutamylcyclotransferase: 119181365, 119181366.
- 5-Oxoproline => L-Glutamate. ATP + 5-Oxoproline + 2 H2O <=> ADP + Orthophosphate + L-Glutamate (R00251, EC 3.5.2.9). Catalysed by 5-oxoprolinase (ATP-hydrolysing): 119177180.
- NADPH + Glutathione disulfide => NADP+ + Glutathione. 2 Glutathione + NADP+ <=> Glutathione disulfide + NADPH + H+ (R00115, EC 1.8.1.7). Catalysed by glutathione reductase (NADPH): 119167240.
- Glutathione => Glutathione disulfide. Hydrogen peroxide + 2 Glutathione <=> Glutathione disulfide + 2 H2O (R00274, EC 1.11.1.9). Catalysed by glutathione peroxidase: 119185762, 119161455.
- Glutathione => Cys-Gly + L-Glutamate. Glutathione + H2O <=> Cys-Gly + L-Glutamate (R00494, EC 3.4.19.13). Catalysed by gamma-glutamyltranspeptidase / glutathione hydrolase: 119160913; gamma-glutamyltranspeptidase / glutathione hydrolase / leukotriene-C4 hydrolase: 119182810, 119182835, 119160983, 119161001, 119161762, 119161928, 119162207, 119163716.
- Cys-Gly => Glycine + L-Cysteine. Cys-Gly + H2O <=> L-Cysteine + Glycine (R00899, EC 3.4.11.1, 3.4.11.2). Catalysed by leucyl aminopeptidase: Dip-B (119177170); aminopeptidase N: 119171894, 119172598, 119172646, 119174027, 119174028; cytosol aminopeptidase: 119182743, 119167650.
- Glutathione disulfide <=> Glutathione. Pyrimidodiazepine + Glutathione disulfide + H2O <=> 6-Pyruvoyltetrahydropterin + 2 Glutathione (R03984, EC 1.5.4.1). Catalysed by pyrimidodiazepine synthase: 119174552.
- Glutathione + L-Amino acid => (5-L-Glutamyl)-L-amino acid + Cys-Gly. Glutathione + L-Amino acid <=> Cys-Gly + (5-L-Glutamyl)-L-amino acid (R01262, EC 2.3.2.2). Catalysed by gamma-glutamyltranspeptidase / glutathione hydrolase: 119160913; gamma-glutamyltranspeptidase / glutathione hydrolase / leukotriene-C4 hydrolase: 119182810, 119182835, 119160983, 119161001, 119161762, 119161928, 119162207, 119163716.
- (5-L-Glutamyl)-L-amino acid <=> 5-Oxoproline + L-Amino acid (R03749, EC 4.3.2.9). Catalysed by gamma-glutamylcyclotransferase: 119181365, 119181366.
- Glutathione => Glutathione disulfide. Lipid hydroperoxide + 2 Glutathione <=> Lipid + Glutathione disulfide + 2 H2O (R03167, EC 1.11.1.12). Catalysed by phospholipid-hydroperoxide glutathione peroxidase: 119181298, 119176173.
- RX + Glutathione => R-S-Glutathione. RX + Glutathione <=> Halide + R-S-Glutathione (R03522, EC 2.5.1.18). Catalysed by glutathione S-transferase: 119170576, 119170584, 119170592, 119172235, 119184725, 119184726, 119184727, 119184728, 119159927, 119159928, 119159930, 119160026, 119160027, 119161073, 119161676, 119173715, 119173823, 119173832, 119173853, 119173864, 119173874, 119186073, 119174551, 119175584, 119165642, 119177483, 119168937, 119182745; prostaglandin-H2 D-isomerase / glutathione transferase: 119171407; glutathione S-transferase kappa 1: 119180343.
- R-S-Glutathione => R-S-Cysteinylglycine + L-Glutamate. R-S-Glutathione + H2O <=> R-S-Cysteinylglycine + L-Glutamate (R03916, EC 2.3.2.2). Catalysed by gamma-glutamyltranspeptidase / glutathione hydrolase: 119160913; gamma-glutamyltranspeptidase / glutathione hydrolase / leukotriene-C4 hydrolase: 119182810, 119182835, 119160983, 119161001, 119161762, 119161928, 119162207, 119163716.
- R-S-Cysteinylglycine => S-Substituted L-cysteine + Glycine. R-S-Cysteinylglycine + H2O <=> S-Substituted L-cysteine + Glycine (R04951, EC 3.4.11.1, 3.4.11.2). Catalysed by leucyl aminopeptidase: Dip-B; aminopeptidase N: 119171894, 119172598, 119172646, 119174027, 119174028; cytosol aminopeptidase: 119182743, 119167650.
- Glutathione <=> Cys-Gly + 5-Oxoproline (R11861, EC 4.3.2.7). Catalysed by glutathione-specific gamma-glutamylcyclotransferase: 119164135, 119164508.
- Glutathione => Glutathione disulfide. 2 Glutathione + ROOH <=> Glutathione disulfide + H2O + ROH (R12578, EC 1.11.1.27). Catalysed by peroxiredoxin 6: 119161045, 119161937.
- Spermidine => Spermine. S-Adenosylmethioninamine + Spermidine <=> 5'-Methylthioadenosine + Spermine (R02869, EC 2.5.1.22). Catalysed by spermine synthase: Sms (119174498).
- Tryparedoxin => Tryparedoxin disulfide. 2'-Deoxyribonucleoside diphosphate + Tryparedoxin disulfide + H2O <=> Ribonucleoside diphosphate + Tryparedoxin (R08363, EC 1.17.4.1). Catalysed by ribonucleoside-diphosphate reductase subunit M1: RnrL (119178989); ribonucleoside-diphosphate reductase subunit M2: RnrS (119163338).
- Trypanothione => Trypanothione disulfide. 2'-Deoxyribonucleoside diphosphate + Trypanothione disulfide + H2O <=> Ribonucleoside diphosphate + Trypanothione (R08364, EC 1.17.4.1). Catalysed by ribonucleoside-diphosphate reductase subunit M1: RnrL; ribonucleoside-diphosphate reductase subunit M2: RnrS.
- NADP+ => NADPH. Isocitrate + NADP+ <=> 2-Oxoglutarate + CO2 + NADPH + H+ (R00267, EC 1.1.1.42). Catalysed by isocitrate dehydrogenase: 119181344, 119174901, 119178233, 119168347.
- NADP+ => NADPH. 6-Phospho-D-gluconate + NADP+ <=> D-Ribulose 5-phosphate + CO2 + NADPH + H+ (R01528, EC 1.1.1.44). Catalysed by 6-phosphogluconate dehydrogenase: Pgd (119175604).
- NADP+ => NADPH. beta-D-Glucose 6-phosphate + NADP+ <=> D-Glucono-1,5-lactone 6-phosphate + NADPH + H+ (R02736, EC 1.1.1.363, 1.1.1.49). Catalysed by glucose-6-phosphate 1-dehydrogenase: Zw (119174797).
- L-Ornithine => Putrescine. L-Ornithine <=> Putrescine + CO2 (R00670, EC 4.1.1.17). Catalysed by ornithine decarboxylase: 119171568, 119172759, 119173666, 119187621, 119187625, 119187681, 119163362, 119164428, 119179679.
- Putrescine => Spermidine. S-Adenosylmethioninamine + Putrescine <=> 5'-Methylthioadenosine + Spermidine (R01920, EC 2.5.1.16). Catalysed by spermidine synthase: SpdS (119171924).
- Cadaverine => Aminopropylcadaverine. S-Adenosylmethioninamine + Cadaverine <=> 5'-Methylthioadenosine + Aminopropylcadaverine (R08359, EC 2.5.1.16). Catalysed by spermidine synthase: SpdS.

Modules complete in this genome:
- Glutathione biosynthesis, glutamate => glutathione (M00118)
